IMP biosynthesis via de novo pathway in Neolewinella aurantiaca

Class: Purine metabolism. Proteins placed by automatic annotation (unreviewed entries).

Sub-pathway: IMP from 5-formamido-1-(5-phospho-D-ribosyl)imidazole-4-carboxamide
Step 1 of 1: IMP cyclohydrolase (EC 3.5.4.10); phosphoribosylaminoimidazolecarboxamide formyltransferase (EC 2.1.2.3). Genes: purH (FUA23_14480, A0A5C7FPW8)
  IMP + H2O = 5-formamido-1-(5-phospho-D-ribosyl)imidazole-4-carboxamide [RHEA:18445]
  (6R)-10-formyltetrahydrofolate + 5-amino-1-(5-phospho-beta-D-ribosyl)imidazole-4-carboxamide = 5-formamido-1-(5-phospho-D-ribosyl)imidazole-4-carboxamide + (6S)-5,6,7,8-tetrahydrofolate [RHEA:22192]

Sub-pathway: N(1)-(5-phospho-D-ribosyl)glycinamide from 5-phospho-alpha-D-ribose 1-diphosphate
Step 2 of 2: phosphoribosylamine--glycine ligase (EC 6.3.4.13). Genes: purD (FUA23_19650, A0A5C7FJF0)
  5-phospho-beta-D-ribosylamine + glycine + ATP = N(1)-(5-phospho-beta-D-ribosyl)glycinamide + ADP + phosphate + H(+) [RHEA:17453]

Sub-pathway: N(2)-formyl-N(1)-(5-phospho-D-ribosyl)glycinamide from N(1)-(5-phospho-D-ribosyl)glycinamide (10-formyl THF route)
Step 1 of 1: phosphoribosylglycinamide formyltransferase 1 (EC 2.1.2.2). Genes: purN (FUA23_08515, A0A5C7FJE9)
  N(1)-(5-phospho-beta-D-ribosyl)glycinamide + (6R)-10-formyltetrahydrofolate = N(2)-formyl-N(1)-(5-phospho-beta-D-ribosyl)glycinamide + (6S)-5,6,7,8-tetrahydrofolate + H(+) [RHEA:15053]

Sub-pathway: 5-amino-1-(5-phospho-D-ribosyl)imidazole from N(2)-formyl-N(1)-(5-phospho-D-ribosyl)glycinamide
Step 1 of 2: phosphoribosylformylglycinamidine synthase (EC 6.3.5.3). Genes: purL (FUA23_06385, A0A5C7FGZ1), purS (FUA23_08165, A0A5C7FJ57)
  N(2)-formyl-N(1)-(5-phospho-beta-D-ribosyl)glycinamide + L-glutamine + ATP + H2O = 2-formamido-N(1)-(5-O-phospho-beta-D-ribosyl)acetamidine + L-glutamate + ADP + phosphate + H(+) [RHEA:17129]
Step 1 of 2: phosphoribosylformylglycinamidine synthase (EC 6.3.5.3); glutaminase (EC 3.5.1.2). Genes: purQ (FUA23_10280, A0A5C7FPF3)
  N(2)-formyl-N(1)-(5-phospho-beta-D-ribosyl)glycinamide + L-glutamine + ATP + H2O = 2-formamido-N(1)-(5-O-phospho-beta-D-ribosyl)acetamidine + L-glutamate + ADP + phosphate + H(+) [RHEA:17129]
  L-glutamine + H2O = L-glutamate + NH4(+) [RHEA:15889]
Step 2 of 2: phosphoribosylformylglycinamidine cyclo-ligase (EC 6.3.3.1). Genes: FUA23_20980 (A0A5C7F313)
  2-formamido-N(1)-(5-O-phospho-beta-D-ribosyl)acetamidine + ATP = 5-amino-1-(5-phospho-beta-D-ribosyl)imidazole + ADP + phosphate + H(+) [RHEA:23032]

Sub-pathway: 5-amino-1-(5-phospho-D-ribosyl)imidazole-4-carboxylate from 5-amino-1-(5-phospho-D-ribosyl)imidazole (N5-CAIR route)
Step 1 of 2: 5-(carboxyamino)imidazole ribonucleotide synthase (EC 6.3.4.18). Genes: purK (FUA23_05715, A0A5C7FZ80)
  5-amino-1-(5-phospho-beta-D-ribosyl)imidazole + hydrogencarbonate + ATP = 5-carboxyamino-1-(5-phospho-D-ribosyl)imidazole + ADP + phosphate + 2 H(+) [RHEA:19317]
Step 2 of 2: 5-(carboxyamino)imidazole ribonucleotide mutase (EC 5.4.99.18). Genes: purE (FUA23_12545, A0A5C7FD36)
  5-carboxyamino-1-(5-phospho-D-ribosyl)imidazole + H(+) = 5-amino-1-(5-phospho-D-ribosyl)imidazole-4-carboxylate [RHEA:13193]

Sub-pathway: 5-amino-1-(5-phospho-D-ribosyl)imidazole-4-carboxamide from 5-amino-1-(5-phospho-D-ribosyl)imidazole-4-carboxylate
Step 1 of 2: phosphoribosylaminoimidazolesuccinocarboxamide synthase (EC 6.3.2.6). Genes: purC (FUA23_02880, A0A5C7FSW7)
  5-amino-1-(5-phospho-D-ribosyl)imidazole-4-carboxylate + L-aspartate + ATP = (2S)-2-[5-amino-1-(5-phospho-beta-D-ribosyl)imidazole-4-carboxamido]succinate + ADP + phosphate + 2 H(+) [RHEA:22628]
Step 2 of 2: adenylosuccinate lyase (EC 4.3.2.2). Genes: purB (FUA23_02800, A0A5C7FIV1)
  (2S)-2-[5-amino-1-(5-phospho-beta-D-ribosyl)imidazole-4-carboxamido]succinate = 5-amino-1-(5-phospho-beta-D-ribosyl)imidazole-4-carboxamide + fumarate [RHEA:23920]
  N(6)-(1,2-dicarboxyethyl)-AMP = fumarate + AMP [RHEA:16853]

Sub-pathway: formate from 10-formyl-5,6,7,8-tetrahydrofolate
Step 1 of 1: formyltetrahydrofolate deformylase (EC 3.5.1.10). Genes: purU (FUA23_12875, A0A5C7FU77)
  (6R)-10-formyltetrahydrofolate + H2O = (6S)-5,6,7,8-tetrahydrofolate + formate + H(+) [RHEA:19833]
